Organism: Citrus sinensis
Source: PlantRegMap
Method: promoter scan with the factor's binding motif, no further support

Genes with the motif in their promoter (647):
orange1.1g000146m.g orange1.1g000259m.g orange1.1g000298m.g orange1.1g000351m.g orange1.1g000376m.g orange1.1g000395m.g orange1.1g000545m.g orange1.1g000731m.g orange1.1g000812m.g orange1.1g000858m.g orange1.1g000870m.g orange1.1g000880m.g orange1.1g000897m.g orange1.1g000975m.g orange1.1g000986m.g orange1.1g000996m.g orange1.1g001012m.g orange1.1g001070m.g orange1.1g001224m.g orange1.1g001339m.g orange1.1g001344m.g orange1.1g001348m.g orange1.1g001479m.g orange1.1g001632m.g orange1.1g001688m.g
orange1.1g001704m.g orange1.1g001724m.g orange1.1g001748m.g orange1.1g001771m.g orange1.1g001882m.g orange1.1g001899m.g orange1.1g001911m.g orange1.1g002054m.g orange1.1g002128m.g orange1.1g002174m.g orange1.1g002266m.g orange1.1g002317m.g orange1.1g002349m.g orange1.1g002414m.g orange1.1g002464m.g orange1.1g002476m.g orange1.1g002483m.g orange1.1g002512m.g orange1.1g002602m.g orange1.1g002638m.g orange1.1g002721m.g orange1.1g002844m.g orange1.1g002868m.g orange1.1g002877m.g orange1.1g003054m.g
orange1.1g003056m.g orange1.1g003309m.g orange1.1g003504m.g orange1.1g003809m.g orange1.1g003825m.g orange1.1g003927m.g orange1.1g003937m.g orange1.1g003941m.g orange1.1g004355m.g orange1.1g004474m.g orange1.1g004483m.g orange1.1g004502m.g orange1.1g004663m.g orange1.1g004919m.g orange1.1g004954m.g orange1.1g004959m.g orange1.1g004985m.g orange1.1g005073m.g orange1.1g005243m.g orange1.1g005295m.g orange1.1g005310m.g orange1.1g005448m.g orange1.1g005460m.g orange1.1g005465m.g orange1.1g005476m.g
orange1.1g005482m.g orange1.1g005668m.g orange1.1g005713m.g orange1.1g005760m.g orange1.1g005801m.g orange1.1g005803m.g orange1.1g005835m.g orange1.1g005968m.g orange1.1g006035m.g orange1.1g006053m.g orange1.1g006062m.g orange1.1g006200m.g orange1.1g006259m.g orange1.1g006385m.g orange1.1g006396m.g orange1.1g006659m.g orange1.1g006705m.g orange1.1g006744m.g orange1.1g006772m.g orange1.1g006828m.g orange1.1g006850m.g orange1.1g006943m.g orange1.1g007015m.g orange1.1g007112m.g orange1.1g007126m.g
orange1.1g007148m.g orange1.1g007231m.g orange1.1g007415m.g orange1.1g007436m.g orange1.1g007511m.g orange1.1g007584m.g orange1.1g007588m.g orange1.1g007660m.g orange1.1g007706m.g orange1.1g007936m.g orange1.1g008004m.g orange1.1g008011m.g orange1.1g008022m.g orange1.1g008109m.g orange1.1g008187m.g orange1.1g008200m.g orange1.1g008280m.g orange1.1g008315m.g orange1.1g008364m.g orange1.1g008625m.g orange1.1g008654m.g orange1.1g008739m.g orange1.1g008933m.g orange1.1g008955m.g orange1.1g009147m.g
orange1.1g009174m.g orange1.1g009181m.g orange1.1g009183m.g orange1.1g009232m.g orange1.1g009233m.g orange1.1g009237m.g orange1.1g009271m.g orange1.1g009283m.g orange1.1g009366m.g orange1.1g009376m.g orange1.1g009670m.g orange1.1g009690m.g orange1.1g009709m.g orange1.1g009798m.g orange1.1g009857m.g orange1.1g010083m.g orange1.1g010136m.g orange1.1g010182m.g orange1.1g010386m.g orange1.1g010390m.g orange1.1g010423m.g orange1.1g010652m.g orange1.1g010653m.g orange1.1g010727m.g orange1.1g010806m.g
orange1.1g010843m.g orange1.1g010968m.g orange1.1g011050m.g orange1.1g011066m.g orange1.1g011145m.g orange1.1g011148m.g orange1.1g011615m.g orange1.1g011684m.g orange1.1g011774m.g orange1.1g011866m.g orange1.1g011896m.g orange1.1g012030m.g orange1.1g012196m.g orange1.1g012363m.g orange1.1g012408m.g orange1.1g012432m.g orange1.1g012947m.g orange1.1g013002m.g orange1.1g013280m.g orange1.1g013401m.g orange1.1g013647m.g orange1.1g013648m.g orange1.1g013739m.g orange1.1g013836m.g orange1.1g013868m.g
orange1.1g013878m.g orange1.1g013927m.g orange1.1g014064m.g orange1.1g014069m.g orange1.1g014149m.g orange1.1g014218m.g orange1.1g014261m.g orange1.1g014423m.g orange1.1g014666m.g orange1.1g014743m.g orange1.1g014814m.g orange1.1g014882m.g orange1.1g014908m.g orange1.1g015087m.g orange1.1g015152m.g orange1.1g015207m.g orange1.1g015400m.g orange1.1g015437m.g orange1.1g015522m.g orange1.1g015820m.g orange1.1g015970m.g orange1.1g015981m.g orange1.1g015998m.g orange1.1g016117m.g orange1.1g016157m.g
orange1.1g016235m.g orange1.1g016280m.g orange1.1g016349m.g orange1.1g016368m.g orange1.1g016424m.g orange1.1g016433m.g orange1.1g016455m.g orange1.1g016470m.g orange1.1g016784m.g orange1.1g016817m.g orange1.1g017046m.g orange1.1g017107m.g orange1.1g017157m.g orange1.1g017371m.g orange1.1g017578m.g orange1.1g017679m.g orange1.1g017740m.g orange1.1g017854m.g orange1.1g017986m.g orange1.1g018008m.g orange1.1g018124m.g orange1.1g018187m.g orange1.1g018189m.g orange1.1g018194m.g orange1.1g018267m.g
orange1.1g018298m.g orange1.1g018478m.g orange1.1g018502m.g orange1.1g018506m.g orange1.1g018686m.g orange1.1g018731m.g orange1.1g018831m.g orange1.1g019129m.g orange1.1g019308m.g orange1.1g019335m.g orange1.1g019415m.g orange1.1g019437m.g orange1.1g019445m.g orange1.1g019481m.g orange1.1g019514m.g orange1.1g019515m.g orange1.1g019553m.g orange1.1g019573m.g orange1.1g019711m.g orange1.1g019738m.g orange1.1g019877m.g orange1.1g019884m.g orange1.1g019907m.g orange1.1g019945m.g orange1.1g020205m.g
orange1.1g020472m.g orange1.1g020473m.g orange1.1g020485m.g orange1.1g020820m.g orange1.1g020856m.g orange1.1g020966m.g orange1.1g021084m.g orange1.1g021184m.g orange1.1g021193m.g orange1.1g021208m.g orange1.1g021280m.g orange1.1g021353m.g orange1.1g021509m.g orange1.1g021633m.g orange1.1g021635m.g orange1.1g021716m.g orange1.1g021813m.g orange1.1g021944m.g orange1.1g022034m.g orange1.1g022048m.g orange1.1g022346m.g orange1.1g022421m.g orange1.1g022444m.g orange1.1g022539m.g orange1.1g022600m.g
orange1.1g022880m.g orange1.1g022962m.g orange1.1g023054m.g orange1.1g023066m.g orange1.1g023089m.g orange1.1g023147m.g orange1.1g023360m.g orange1.1g023383m.g orange1.1g023491m.g orange1.1g023503m.g orange1.1g023563m.g orange1.1g023727m.g orange1.1g023770m.g orange1.1g023809m.g orange1.1g023835m.g orange1.1g023899m.g orange1.1g024038m.g orange1.1g024114m.g orange1.1g024388m.g orange1.1g024792m.g orange1.1g025039m.g orange1.1g025214m.g orange1.1g025273m.g orange1.1g025405m.g orange1.1g025492m.g
orange1.1g025630m.g orange1.1g025749m.g orange1.1g025772m.g orange1.1g025802m.g orange1.1g025827m.g orange1.1g026021m.g orange1.1g026052m.g orange1.1g026120m.g orange1.1g026254m.g orange1.1g026326m.g orange1.1g026396m.g orange1.1g026428m.g orange1.1g026578m.g orange1.1g026591m.g orange1.1g026883m.g orange1.1g026925m.g orange1.1g027052m.g orange1.1g027094m.g orange1.1g027131m.g orange1.1g027134m.g orange1.1g027345m.g orange1.1g027446m.g orange1.1g027549m.g orange1.1g027567m.g orange1.1g027691m.g
orange1.1g027819m.g orange1.1g027826m.g orange1.1g027856m.g orange1.1g027870m.g orange1.1g027908m.g orange1.1g028006m.g orange1.1g028157m.g orange1.1g028245m.g orange1.1g028564m.g orange1.1g028611m.g orange1.1g028728m.g orange1.1g028835m.g orange1.1g028899m.g orange1.1g028984m.g orange1.1g029202m.g orange1.1g029500m.g orange1.1g029869m.g orange1.1g029943m.g orange1.1g029966m.g orange1.1g029991m.g orange1.1g030004m.g orange1.1g030037m.g orange1.1g030276m.g orange1.1g030638m.g orange1.1g030706m.g
orange1.1g030784m.g orange1.1g030834m.g orange1.1g030909m.g orange1.1g030910m.g orange1.1g030951m.g orange1.1g030971m.g orange1.1g031291m.g orange1.1g031391m.g orange1.1g031572m.g orange1.1g031700m.g orange1.1g031752m.g orange1.1g031981m.g orange1.1g031987m.g orange1.1g032124m.g orange1.1g032126m.g orange1.1g032230m.g orange1.1g032278m.g orange1.1g032293m.g orange1.1g032358m.g orange1.1g032469m.g orange1.1g032659m.g orange1.1g032790m.g orange1.1g032832m.g orange1.1g032859m.g orange1.1g032886m.g
orange1.1g033036m.g orange1.1g033158m.g orange1.1g033168m.g orange1.1g033653m.g orange1.1g033690m.g orange1.1g033699m.g orange1.1g033755m.g orange1.1g033937m.g orange1.1g033968m.g orange1.1g034078m.g orange1.1g034267m.g orange1.1g034497m.g orange1.1g034560m.g orange1.1g034780m.g orange1.1g034818m.g orange1.1g034830m.g orange1.1g034856m.g orange1.1g034895m.g orange1.1g034902m.g orange1.1g034978m.g orange1.1g035053m.g orange1.1g035070m.g orange1.1g035097m.g orange1.1g035138m.g orange1.1g035194m.g
orange1.1g035290m.g orange1.1g035296m.g orange1.1g035384m.g orange1.1g035408m.g orange1.1g035451m.g orange1.1g035453m.g orange1.1g035581m.g orange1.1g035664m.g orange1.1g035693m.g orange1.1g035726m.g orange1.1g035762m.g orange1.1g035781m.g orange1.1g035856m.g orange1.1g035899m.g orange1.1g035964m.g orange1.1g035969m.g orange1.1g036150m.g orange1.1g036209m.g orange1.1g036281m.g orange1.1g036303m.g orange1.1g036332m.g orange1.1g036429m.g orange1.1g036455m.g orange1.1g036474m.g orange1.1g036476m.g
orange1.1g036689m.g orange1.1g036752m.g orange1.1g036830m.g orange1.1g036845m.g orange1.1g037092m.g orange1.1g037236m.g orange1.1g037262m.g orange1.1g037316m.g orange1.1g037370m.g orange1.1g037693m.g orange1.1g037968m.g orange1.1g038027m.g orange1.1g038101m.g orange1.1g038129m.g orange1.1g038152m.g orange1.1g038232m.g orange1.1g038295m.g orange1.1g038412m.g orange1.1g038428m.g orange1.1g038443m.g orange1.1g038468m.g orange1.1g038575m.g orange1.1g038576m.g orange1.1g038613m.g orange1.1g038631m.g
orange1.1g038637m.g orange1.1g038650m.g orange1.1g038679m.g orange1.1g038723m.g orange1.1g038743m.g orange1.1g038747m.g orange1.1g038956m.g orange1.1g039027m.g orange1.1g039034m.g orange1.1g039060m.g orange1.1g039064m.g orange1.1g039095m.g orange1.1g039173m.g orange1.1g039178m.g orange1.1g039472m.g orange1.1g039557m.g orange1.1g039595m.g orange1.1g039616m.g orange1.1g039672m.g orange1.1g039734m.g orange1.1g039789m.g orange1.1g039796m.g orange1.1g040072m.g orange1.1g040133m.g orange1.1g040157m.g
orange1.1g040193m.g orange1.1g040318m.g orange1.1g040423m.g orange1.1g040433m.g orange1.1g040440m.g orange1.1g040475m.g orange1.1g040560m.g orange1.1g040705m.g orange1.1g040742m.g orange1.1g040751m.g orange1.1g040768m.g orange1.1g040784m.g orange1.1g040887m.g orange1.1g040949m.g orange1.1g040973m.g orange1.1g041114m.g orange1.1g041188m.g orange1.1g041252m.g orange1.1g041340m.g orange1.1g041364m.g orange1.1g041385m.g orange1.1g041429m.g orange1.1g041487m.g orange1.1g041562m.g orange1.1g041569m.g
orange1.1g041642m.g orange1.1g041664m.g orange1.1g041706m.g orange1.1g041755m.g orange1.1g041783m.g orange1.1g041800m.g orange1.1g041802m.g orange1.1g041882m.g orange1.1g041954m.g orange1.1g041979m.g orange1.1g042116m.g orange1.1g042126m.g orange1.1g042134m.g orange1.1g042182m.g orange1.1g042212m.g orange1.1g042216m.g orange1.1g042235m.g orange1.1g042262m.g orange1.1g042280m.g orange1.1g042314m.g orange1.1g042338m.g orange1.1g042356m.g orange1.1g042458m.g orange1.1g042470m.g orange1.1g042481m.g
orange1.1g042492m.g orange1.1g042522m.g orange1.1g042544m.g orange1.1g042552m.g orange1.1g042626m.g orange1.1g042644m.g orange1.1g042777m.g orange1.1g042778m.g orange1.1g042860m.g orange1.1g042861m.g orange1.1g042889m.g orange1.1g042954m.g orange1.1g043020m.g orange1.1g043079m.g orange1.1g043165m.g orange1.1g043246m.g orange1.1g043356m.g orange1.1g043397m.g orange1.1g043412m.g orange1.1g043463m.g orange1.1g043544m.g orange1.1g043610m.g orange1.1g043620m.g orange1.1g043717m.g orange1.1g043847m.g
orange1.1g044055m.g orange1.1g044152m.g orange1.1g044228m.g orange1.1g044268m.g orange1.1g044301m.g orange1.1g044306m.g orange1.1g044365m.g orange1.1g044572m.g orange1.1g044578m.g orange1.1g044649m.g orange1.1g044679m.g orange1.1g044682m.g orange1.1g044684m.g orange1.1g044724m.g orange1.1g044749m.g orange1.1g044778m.g orange1.1g044809m.g orange1.1g044822m.g orange1.1g044952m.g orange1.1g044995m.g orange1.1g045015m.g orange1.1g045057m.g orange1.1g045059m.g orange1.1g045091m.g orange1.1g045219m.g
orange1.1g045244m.g orange1.1g045273m.g orange1.1g045305m.g orange1.1g045343m.g orange1.1g045344m.g orange1.1g045524m.g orange1.1g045533m.g orange1.1g045602m.g orange1.1g045639m.g orange1.1g045680m.g orange1.1g045723m.g orange1.1g045735m.g orange1.1g045899m.g orange1.1g045900m.g orange1.1g045940m.g orange1.1g046012m.g orange1.1g046157m.g orange1.1g046168m.g orange1.1g046219m.g orange1.1g046240m.g orange1.1g046275m.g orange1.1g046315m.g orange1.1g046327m.g orange1.1g046337m.g orange1.1g046347m.g
orange1.1g046513m.g orange1.1g046514m.g orange1.1g046548m.g orange1.1g046558m.g orange1.1g046567m.g orange1.1g046591m.g orange1.1g046604m.g orange1.1g046654m.g orange1.1g046674m.g orange1.1g046686m.g orange1.1g046833m.g orange1.1g046917m.g orange1.1g046924m.g orange1.1g046972m.g orange1.1g046991m.g orange1.1g047000m.g orange1.1g047049m.g orange1.1g047067m.g orange1.1g047089m.g orange1.1g047126m.g orange1.1g047140m.g orange1.1g047206m.g orange1.1g047244m.g orange1.1g047271m.g orange1.1g047347m.g
orange1.1g047437m.g orange1.1g047447m.g orange1.1g047481m.g orange1.1g047512m.g orange1.1g047622m.g orange1.1g047623m.g orange1.1g047678m.g orange1.1g047705m.g orange1.1g047789m.g orange1.1g047799m.g orange1.1g048020m.g orange1.1g048058m.g orange1.1g048078m.g orange1.1g048174m.g orange1.1g048204m.g orange1.1g048322m.g orange1.1g048339m.g orange1.1g048396m.g orange1.1g048572m.g orange1.1g048581m.g orange1.1g048683m.g orange1.1g048803m.g

Regulon: orange1.1g005482m.g targets
